# Arginine biosynthesis - Cannabis sativa (hemp)
KEGG pathway csav00220
Organism: Cannabis sativa (hemp) (Eukaryotes > Plants > Eudicots > Hemp family)
Genes are placed on KEGG's reference pathway by orthology. The organism may not use every step.
Class: Metabolism > Amino acid metabolism

[Ornithine biosynthesis, glutamate => ornithine (module M00028, complete in this genome)]
1. L-Glutamate => N-Acetyl-L-glutamate. Acetyl-CoA + L-Glutamate <=> CoA + N-Acetyl-L-glutamate (R00259, EC 2.3.1.1). Catalysed by glutamate N-acetyltransferase / amino-acid N-acetyltransferase: 115706623; amino-acid N-acetyltransferase: 115713575.
2. N-Acetyl-L-glutamate => N-Acetyl-L-glutamate 5-phosphate. ATP + N-Acetyl-L-glutamate <=> ADP + N-Acetyl-L-glutamate 5-phosphate (R02649, EC 2.7.2.8). Catalysed by acetylglutamate kinase: 115710723.
3. N-Acetyl-L-glutamate 5-phosphate => N-Acetyl-L-glutamate 5-semialdehyde. N-Acetyl-L-glutamate 5-semialdehyde + Orthophosphate + NADP+ <=> N-Acetyl-L-glutamate 5-phosphate + NADPH + H+ (R03443, EC 1.2.1.38). Catalysed by N-acetyl-gamma-glutamyl-phosphate reductase: 115703228, 115703230.
4. N-Acetyl-L-glutamate 5-semialdehyde => N-Acetylornithine. N-Acetylornithine + 2-Oxoglutarate <=> N-Acetyl-L-glutamate 5-semialdehyde + L-Glutamate (R02283, EC 2.6.1.11). Catalysed by acetylornithine aminotransferase: 115710204.
5. N-Acetylornithine => L-Ornithine. N-Acetylornithine + H2O <=> Acetate + L-Ornithine (R00669, EC 3.5.1.14, 3.5.1.16). Catalysed by acetylornithine deacetylase: 115716471; aminoacylase: 115697073, 115702853, 115702854. Alternatively: N-Acetylornithine + L-Glutamate <=> L-Ornithine + N-Acetyl-L-glutamate (R02282, EC 2.3.1.35). Catalysed by glutamate N-acetyltransferase / amino-acid N-acetyltransferase: 115706623.

[Arginine biosynthesis, ornithine => arginine (module M00844, complete in this genome)]
1. Carbamoyl phosphate + L-Ornithine => L-Citrulline. Carbamoyl phosphate + L-Ornithine <=> Orthophosphate + L-Citrulline (R01398, EC 2.1.3.3). Catalysed by ornithine carbamoyltransferase: 115725297.
2. L-Citrulline + L-Aspartate => N-(L-Arginino)succinate. ATP + L-Citrulline + L-Aspartate <=> AMP + Diphosphate + N-(L-Arginino)succinate (R01954, EC 6.3.4.5). Catalysed by argininosuccinate synthase: 115699651, 115711280.
3. N-(L-Arginino)succinate => L-Arginine + Fumarate. N-(L-Arginino)succinate <=> Fumarate + L-Arginine (R01086, EC 4.3.2.1). Catalysed by argininosuccinate lyase: 115716273.

[Ornithine-ammonia cycle (module M00978, partly present)]
1. Ammonia => L-Glutamine. ATP + L-Glutamate + Ammonia <=> ADP + Orthophosphate + L-Glutamine (R00253, EC 6.3.1.2). Catalysed by glutamine synthetase: 115715831, 115722196, 133030166.
2. L-Glutamine => Carbamoyl phosphate. 2 ATP + L-Glutamine + HCO3- + H2O <=> 2 ADP + Orthophosphate + L-Glutamate + Carbamoyl phosphate (R00575, EC 6.3.5.5). Catalysed by carbamoyl-phosphate synthase large subunit: 115697110; carbamoyl-phosphate synthase small subunit: 115714306.
3. Carbamoyl phosphate => L-Citrulline. Reaction R01398 (115725297), as in step 1 of module M00844.
4. L-Citrulline => N-(L-Arginino)succinate. Reaction R01954 (115699651, 115711280), as in step 2 of module M00844.
5. N-(L-Arginino)succinate => L-Arginine. Reaction R01086 (115716273), as in step 3 of module M00844.
6. L-Arginine => CO2 + Ammonia. Reaction R13308. No gene is listed for this step.

[Further reactions]
N-Acetyl-L-citrulline => L-Citrulline. N-Acetyl-L-citrulline + H2O <=> Acetate + L-Citrulline (R09107, EC 3.5.1.16). Catalysed by acetylornithine deacetylase: 115716471.
L-Arginine => L-Ornithine + Urea. L-Arginine + H2O <=> L-Ornithine + Urea (R00551, EC 3.5.3.1). Catalysed by arginase: 115706405.
L-Glutamate <=> Ammonia. L-Glutamate + NAD+ + H2O <=> 2-Oxoglutarate + Ammonia + NADH + H+ (R00243, EC 1.4.1.3). Catalysed by glutamate dehydrogenase (NAD(P)+): 115705444, 115717097, 115722251.
L-Glutamate <=> Ammonia. L-Glutamate + NADP+ + H2O <=> 2-Oxoglutarate + Ammonia + NADPH + H+ (R00248, EC 1.4.1.3, 1.4.1.4). Catalysed by glutamate dehydrogenase (NAD(P)+): 115705444, 115717097, 115722251; glutamate dehydrogenase (NADP+): 115707623.
L-Arginine <=> L-Citrulline. 2 L-Arginine + 4 Oxygen + 3 NADPH + 3 H+ <=> 2 Nitric oxide + 2 L-Citrulline + 3 NADP+ + 4 H2O (R00557, EC 1.14.13.39). Catalysed by nitric oxide-associated protein 1, plant: 115706802.
L-Glutamine => Ammonia. L-Glutamine + H2O <=> L-Glutamate + Ammonia (R00256, EC 6.3.5.5). Catalysed by carbamoyl-phosphate synthase large subunit: 115697110; carbamoyl-phosphate synthase small subunit: 115714306.
Urea => Ammonia + HCO3-. Urea + 2 H2O <=> HCO3- + 2 Ammonia (R13420, EC 3.5.1.5). Catalysed by urease: 115712576.
2-Oxoglutarate => L-Glutamate. L-Alanine + 2-Oxoglutarate <=> Pyruvate + L-Glutamate (R00258, EC 2.6.1.2). Catalysed by alanine transaminase: 115707183; glutamate--glyoxylate aminotransferase: 115712801.
2-Oxoglutarate => L-Glutamate. L-Aspartate + 2-Oxoglutarate <=> Oxaloacetate + L-Glutamate (R00355, EC 2.6.1.1). Catalysed by aspartate aminotransferase, chloroplastic: 115699837; aspartate aminotransferase, cytoplasmic: 115697796, 115697874, 115697888; aspartate aminotransferase, mitochondrial: 115696908, 115699642.

[Modules complete in this genome]
Ornithine biosynthesis, glutamate => ornithine (M00028)
Arginine biosynthesis, ornithine => arginine (M00844)
